# Chloroalkane and chloroalkene degradation - Aestuarium zhoushanense
KEGG pathway rbz00625
Organism: Aestuarium zhoushanense (Prokaryotes > Bacteria > Alphaproteobacteria > Aestuarium)
The steps and any description are KEGG's general ones. This genome's genes are matched to them by orthology.
Class: Metabolism > Xenobiotics biodegradation and metabolism

[Reactions]
* 2-Chloroethanol => Chloroacetaldehyde. 2-Chloroethanol + 2 Ferricytochrome c <=> Chloroacetaldehyde + 2 Ferrocytochrome c + 2 H+ (R05285, EC 1.1.2.8). Catalysed by alcohol dehydrogenase (cytochrome c): B9057_13420.
* Chloroacetaldehyde => Chloroacetic acid. Chloroacetaldehyde + NAD+ + H2O <=> Chloroacetic acid + NADH + H+ (R05286, EC 1.2.1.3). Catalysed by aldehyde dehydrogenase (NAD+): B9057_00165, B9057_02520.
* Chloroacetic acid => Glycolate. Chloroacetic acid + H2O <=> Glycolate + Hydrochloric acid (R05287, EC 3.8.1.2). Catalysed by 2-haloacid dehalogenase: B9057_12595, B9057_01390.
* trans-3-Chloro-2-propene-1-ol => trans-3-Chloroallyl aldehyde. trans-3-Chloro-2-propene-1-ol + NAD+ <=> trans-3-Chloroallyl aldehyde + NADH + H+ (R05233, EC 1.1.1.1). Catalysed by S-(hydroxymethyl)glutathione dehydrogenase / alcohol dehydrogenase: B9057_12760.
* trans-3-Chloroallyl aldehyde => trans-3-Chloroacrylic acid. trans-3-Chloroallyl aldehyde + H2O <=> trans-3-Chloroacrylic acid + 2 H+ (R05237, EC 1.2.1.3). Catalysed by aldehyde dehydrogenase (NAD+): B9057_00165, B9057_02520.
* cis-3-Chloro-2-propene-1-ol => cis-3-Chloroallyl aldehyde. cis-3-Chloro-2-propene-1-ol + NAD+ <=> cis-3-Chloroallyl aldehyde + NADH + H+ (R05234, EC 1.1.1.1). Catalysed by S-(hydroxymethyl)glutathione dehydrogenase / alcohol dehydrogenase: B9057_12760.
* cis-3-Chloroallyl aldehyde => cis-3-Chloroacrylic acid. cis-3-Chloroallyl aldehyde + H2O <=> cis-3-Chloroacrylic acid + 2 H+ (R05238, EC 1.2.1.3). Catalysed by aldehyde dehydrogenase (NAD+): B9057_00165, B9057_02520.
